A KEGG organism pathway
Organism: Ehrlichia sp. JZT12 (Prokaryotes > Bacteria > Alphaproteobacteria > Ehrlichia)
The steps and any description are KEGG's general ones. This genome's genes are matched to them by orthology.

Genes:
ribA (K6025_00605): (GenBank) GTP cyclohydrolase II RibA [K01497; EC 3.5.4.25]
ribD (K6025_00015): (GenBank) bifunctional diaminohydroxyphosphoribosylaminopyrimidine deaminase/5-amino-6-(5-phosphoribosylamino)uracil reductase RibD [K11752; EC 3.5.4.26, 1.1.1.193]
secE (K6025_01585): (GenBank) preprotein translocase subunit SecE [K03073]
secG (K6025_05620): (GenBank) preprotein translocase subunit SecG [K03075]
secY (K6025_04215): (GenBank) preprotein translocase subunit SecY [K03076]
yajC (K6025_01390): (GenBank) preprotein translocase subunit YajC [K03210]
secA (K6025_00855): (GenBank) preprotein translocase subunit SecA [K03070; EC 7.4.2.8]
ftsY (K6025_00995): (GenBank) signal recognition particle-docking protein FtsY [K03110]
secB (K6025_05370): (GenBank) protein-export chaperone SecB [K03071]
ffh (K6025_04000): (GenBank) signal recognition particle protein [K03106; EC 3.6.5.4]

The pathway described above: Quorum sensing - Ehrlichia sp. JZT12
KEGG pathway ehj02024
Class: Cellular Processes > Cellular community - prokaryotes

Quorum sensing (QS) is a regulatory system that allows bacteria to share information about cell density and adjust gene expression accordingly. All QS bacteria produce and release chemical signal molecules called autoinducers (AIs) that increase in concentration as a function of cell density. The most commonly studied AIs belong to one of the following three categories: acylated homoserine lactones, also referred to as AI-1, used by Gram-negative bacteria; peptide signals, used by Gram-positive bacteria; and AI-2, used by both Gram-negative and Gram-positive bacteria. QS can be divided into at least 4 steps: production of AIs by the bacterial cell; release of AIs, either actively or passively, into the surrounding environment; recognition of AIs by specific receptors; and leading to changes in gene regulation once they exceed a threshold concentration. The processes controlled by QS include virulence, competence, conjugation, antibiotic production, motility, sporulation, and biofilm formation.
